# Argininosuccinic Aciduria (SMP0120677, PW121933)

Organism: Rattus norvegicus
Category: Metabolite Pathway / Disease

## Description
Argininosuccinic Aciduria, (Argininosuccinase Deficiency, Argininosuccinate Lyase Deficiency, ASL Deficiency) is an autosomal recessive disorder caused by a mutation in the ASL gene which codes for argininosuccinate lyase. It results in accumulation of citrulline, arginosuccinic acid, L-arginine, and L-glutamic acid in plasma as well as ammonia in blood. Infants are lethargic and unwilling to eat. They may develop seizures, coma, and failure to thrive as toxic ammonia accumulates.

## Proteins
Argininosuccinate lyase (Asl, Q6AZ85); Excitatory amino acid transporter 1 (Slc1a3, Q9JK43); Arginase-1 (Arg1, Q5BK93); Mitochondrial ornithine transporter 1; Ornithine carbamoyltransferase, mitochondrial (Otc, Q63407); Argininosuccinate synthase (Ass1, P09034); Carbamoyl-phosphate synthase [ammonia], mitochondrial (Cps1, P07756); Glutaminase kidney isoform, mitochondrial (Gls, P13264); Aspartate aminotransferase, cytoplasmic (Got1, P13221); Mitochondrial glutamate carrier 2 (Slc25a18, Q505J6); Glutamate dehydrogenase 1, mitochondrial (Glud1, P10860)

## Metabolites
Adenosine diphosphate; Adenosine monophosphate; Adenosine triphosphate; Ammonia; Argininosuccinic acid; Carbamoyl phosphate; Carbon dioxide; Citrulline; Fumaric acid; L-Alanine; L-Arginine; L-Aspartic acid; L-Glutamic acid; L-Glutamine; NAD; NADH; Ornithine; Oxalacetic acid; Oxoglutaric acid; Phosphate; Phosphoric acid; Pyrophosphate; Pyruvic acid; Urea; Water

## Reactions
1. Transport: L-Glutamine [Extracellular Space] => L-Glutamine [Cytoplasm]; transporter: Excitatory amino acid transporter 1 (Slc1a3)
2. L-Glutamine + Water => L-Glutamic acid + Ammonia; catalysed by Glutaminase kidney isoform, mitochondrial (Gls); EC 3.5.1.2; in Mitochondrion
3. Transport: L-Aspartic acid [Mitochondrial Matrix] + L-Glutamic acid [Mitochondrial Intermembrane Space] => L-Aspartic acid [Mitochondrial Intermembrane Space] + L-Glutamic acid [Mitochondrial Matrix]; transporter: Mitochondrial glutamate carrier 2 (Slc25a18)
4. Water + L-Glutamic acid + NAD => Ammonia + Oxoglutaric acid + NADH; catalysed by Glutamate dehydrogenase 1, mitochondrial (Glud1); EC 1.4.1.3; in Mitochondrial Matrix
5. L-Alanine + Oxoglutaric acid <=> Pyruvic acid + L-Glutamic acid; catalysed by Alanine aminotransferase 1; EC 2.6.1.2; in Mitochondrial Matrix
6. L-Aspartic acid + Oxoglutaric acid <=> Oxalacetic acid + L-Glutamic acid; catalysed by Aspartate aminotransferase, mitochondrial (Got1); in Mitochondrial Matrix
7. Transport: L-Alanine [Extracellular Space] => L-Alanine [Cytoplasm]; transporter: Excitatory amino acid transporter 1 (Slc1a3)
8. Water + Carbon dioxide + Ammonia + 2 Adenosine triphosphate => Phosphoric acid + Carbamoyl phosphate + 2 Adenosine diphosphate; catalysed by Carbamoyl-phosphate synthase [ammonia], mitochondrial (Cps1); EC 6.3.4.16; in Mitochondrial Matrix
9. Carbamoyl phosphate + Ornithine => Citrulline + Phosphate; catalysed by Ornithine carbamoyltransferase, mitochondrial (Otc); EC 2.1.3.3; in Mitochondrial Matrix
10. L-Aspartic acid + Citrulline + Adenosine triphosphate => Adenosine monophosphate + Argininosuccinic acid + Pyrophosphate; catalysed by Argininosuccinate synthase (Ass1); EC 6.3.4.5; in Cytoplasm
11. 2 Argininosuccinic acid => Fumaric acid + L-Arginine; catalysed by Argininosuccinate lyase (Asl); EC 4.3.2.1; in Cytoplasm
12. L-Arginine + Water => Ornithine + Urea; catalysed by Arginase-1 (Arg1); EC 3.5.3.1; in Cytoplasm
13. Transport: 0 Citrulline [Mitochondrial Matrix] + Ornithine [Cytoplasm] => 0 Citrulline [Cytoplasm] + Ornithine [Mitochondrial Matrix]; transporter: Mitochondrial ornithine transporter 1

## Linked pathways
Glutamate Metabolism (SMP0000072) via Oxoglutaric acid, L-Glutamine, L-Glutamic acid; D-Arginine and D-Ornithine Metabolism (SMP0000036) via L-Arginine, Ornithine; Histidine Metabolism (SMP0000044) via L-Glutamic acid; Pyrimidine Metabolism (SMP0000046) via L-Glutamine; Alanine Metabolism (SMP0000055) via L-Glutamic acid, L-Alanine, Oxoglutaric acid; Purine Metabolism (SMP0000050) via Ammonia; Citric Acid Cycle (SMP0000057) via Fumaric acid; Aspartate Metabolism (SMP0000067) via L-Aspartic acid; Ammonia Recycling (SMP0000009) via Ammonia, L-Glutamic acid, L-Glutamine; Malate-Aspartate Shuttle (SMP0000129) via Oxoglutaric acid; Gluconeogenesis (SMP0000128) via Oxoglutaric acid; Glucose-Alanine Cycle (SMP0000127) via Oxalacetic acid, L-Glutamic acid, L-Alanine, Oxoglutaric acid, Ammonia; Arginine and Proline Metabolism (SMP0000020) via L-Arginine; Selenoamino Acid Metabolism (SMP0000029) via L-Alanine; Porphyrin Metabolism (SMP0000024) via L-Glutamic acid

## References
PMID 23306800, PMID 12559843, PMID 15489334, PMID 2043642, PMID 9164856, PMID 2191954, PMID 2704625, PMID 2704624, PMID 2991241, PMID 3038878, PMID 19754428, PMID 3322287, PMID 7759512, PMID 6095294, PMID 3476935, PMID 3839075, PMID 3571256, PMID 2892837, PMID 2834354, PMID 2789519